Nicotinate and nicotinamide metabolism - Aminobacter niigataensis
KEGG pathway anj00760
Organism: Aminobacter niigataensis (Prokaryotes > Bacteria > Alphaproteobacteria > Aminobacter)
Projected from a reference pathway through KEGG orthologs, so not all of it need apply to this organism.
Class: Metabolism > Metabolism of cofactors and vitamins

[NAD biosynthesis, aspartate => quinolinate => NAD (module M00115, complete in this genome)]
(1) L-Aspartate => Iminoaspartate. L-Aspartate + Oxygen <=> Iminoaspartate + Hydrogen peroxide (R00481, EC 1.4.3.16). Catalysed by L-aspartate oxidase: nadB (AMD1_3905). Alternatively: L-Aspartate + NAD+ <=> Iminoaspartate + NADH + H+ (R07410, EC 1.4.1.21). Catalysed by aspartate dehydrogenase: nadX (AMD1_2515). Alternatively: L-Aspartate + NADP+ <=> Iminoaspartate + NADPH + H+ (R07407, EC 1.4.1.21). Catalysed by aspartate dehydrogenase: nadX.
(2) Iminoaspartate => Quinolinate. Quinolinate + 2 H2O + Orthophosphate <=> Iminoaspartate + Glycerone phosphate (R04292, EC 2.5.1.72). Catalysed by quinolinate synthase: nadA (AMD1_3904).
(3) Quinolinate => Nicotinate D-ribonucleotide. Nicotinate D-ribonucleotide + Diphosphate + CO2 <=> Quinolinate + 5-Phospho-alpha-D-ribose 1-diphosphate (R03348, EC 2.4.2.19). Catalysed by nicotinate-nucleotide pyrophosphorylase (carboxylating): nadC (AMD1_3906).
(4) Nicotinate D-ribonucleotide <=> Deamino-NAD+. ATP + Nicotinate D-ribonucleotide <=> Diphosphate + Deamino-NAD+ (R03005, EC 2.7.7.18). Catalysed by nicotinate-nucleotide adenylyltransferase: nadD (AMD1_1302).
(5) Deamino-NAD+ => NAD+. ATP + Deamino-NAD+ + Ammonia <=> AMP + Diphosphate + NAD+ (R00189, EC 6.3.1.5). Catalysed by NAD+ synthase: nadE (AMD1_3208), nadE (AMD1_4053).

[Further reactions]
6-Hydroxypseudooxynicotine => 2,6-Dihydroxypseudooxynicotine. 6-Hydroxypseudooxynicotine + Acceptor + H2O <=> 2,6-Dihydroxypseudooxynicotine + Reduced acceptor (R07514, EC 1.5.99.14). Catalysed by 6-hydroxypseudooxynicotine dehydrogenase subunit alpha: kdhA (AMD1_0530).
Succinate semialdehyde => Succinate. Succinate semialdehyde + NAD+ + H2O <=> Succinate + NADH + H+ (R00713, EC 1.2.1.16). Catalysed by succinate-semialdehyde dehydrogenase / glutarate-semialdehyde dehydrogenase: gabD (AMD1_0484), araE (AMD1_2516), gabD (AMD1_2970).
Succinate semialdehyde => Succinate. Succinate semialdehyde + NADP+ + H2O <=> Succinate + NADPH + H+ (R00714, EC 1.2.1.16, 1.2.1.79). Catalysed by succinate-semialdehyde dehydrogenase / glutarate-semialdehyde dehydrogenase: gabD, araE.
6-Hydroxynicotinate => 6-Oxo-1,4,5,6-tetrahydronicotinate. 6-Hydroxynicotinate + Reduced ferredoxin <=> 6-Oxo-1,4,5,6-tetrahydronicotinate + Oxidized ferredoxin (R03164, EC 1.3.7.1). Catalysed by 6-hydroxynicotinate reductase: Hnr (AMD1_0348).
Nicotinate D-ribonucleotide <=> Nicotinate. Nicotinate D-ribonucleotide + Diphosphate + ADP + Orthophosphate <=> Nicotinate + 5-Phospho-alpha-D-ribose 1-diphosphate + ATP + H2O + H+ (R01724, EC 6.3.4.21). Catalysed by nicotinate phosphoribosyltransferase: pncB (AMD1_0337).
Nicotinate D-ribonucleotide => Nicotinate D-ribonucleoside. Nicotinate D-ribonucleotide + H2O <=> Nicotinate D-ribonucleoside + Orthophosphate (R03346, EC 3.1.3.5). Catalysed by 5'/3'-nucleotidase: surE (AMD1_3684); 5'-nucleotidase / UDP-sugar diphosphatase: AMD1_2031.
Nicotinate D-ribonucleoside <=> Nicotinate. Nicotinate D-ribonucleoside + Orthophosphate <=> Nicotinate + alpha-D-Ribose 1-phosphate + H+ (R02295, EC 2.4.2.1). Catalysed by purine-nucleoside phosphorylase: punA (AMD1_0141); purine-nucleoside phosphorylase: deoD (AMD1_3597).
Deamino-NAD+ => Nicotinate D-ribonucleotide. Deamino-NAD+ + H2O <=> AMP + Nicotinate D-ribonucleotide (R03004, EC 3.6.1.22, 3.6.1.9). Catalysed by NAD+ diphosphatase: AMD1_5125; nucleoside triphosphate diphosphatase: mazG (AMD1_3336).
Nicotinamide => Nicotinate. Nicotinamide + H2O <=> Nicotinate + Ammonia (R01268, EC 3.5.1.19). Catalysed by nicotinamidase/pyrazinamidase: pncA (AMD1_0345).
NAD+ => Nicotinamide D-ribonucleotide. NAD+ + H2O <=> AMP + Nicotinamide D-ribonucleotide (R00103, EC 3.6.1.22, 3.6.1.9). Catalysed by NAD+ diphosphatase: AMD1_5125; nucleoside triphosphate diphosphatase: mazG.
Nicotinamide D-ribonucleotide <=> NAD+. ATP + Nicotinamide D-ribonucleotide <=> Diphosphate + NAD+ (R00137, EC 2.7.7.18). Catalysed by nicotinate-nucleotide adenylyltransferase: nadD.
NAD+ => NADP+. ATP + NAD+ <=> ADP + NADP+ (R00104, EC 2.7.1.23). Catalysed by NAD+ kinase: nadK (AMD1_3567).
NAD+ <=> NADP+. NADPH + NAD+ + H+ <=> NADP+ + NADH + H+ (R13176, EC 7.1.1.1). Catalysed by proton-translocating NAD(P)+ transhydrogenase subunit alpha: pntAB (AMD1_0552), pntAA (AMD1_0553), pntAA (AMD1_1944), pntAB (AMD1_1945), pntAB (AMD1_PA0311), pntAA (AMD1_PA0312); proton-translocating NAD(P)+ transhydrogenase subunit beta: pntB (AMD1_0551), pntB (AMD1_1946), pntB (AMD1_PA0310).
Nicotinamide D-ribonucleotide => Nicotinate D-ribonucleotide. Nicotinamide D-ribonucleotide + H2O <=> Nicotinate D-ribonucleotide + Ammonia (R02322, EC 3.5.1.42). Catalysed by nicotinamide-nucleotide amidase: AMD1_3325.
Nicotinamide D-ribonucleotide => Nicotinamide-beta-riboside. Nicotinamide D-ribonucleotide + H2O <=> Nicotinamide-beta-riboside + Orthophosphate (R02323, EC 3.1.3.5). Catalysed by 5'/3'-nucleotidase: surE; 5'-nucleotidase / UDP-sugar diphosphatase: AMD1_2031.
Nicotinamide-beta-riboside <=> Nicotinamide. Nicotinamide-beta-riboside + Orthophosphate <=> Nicotinamide + alpha-D-Ribose 1-phosphate (R02294, EC 2.4.2.1). Catalysed by purine-nucleoside phosphorylase: punA; purine-nucleoside phosphorylase: deoD.

[Modules complete in this genome]
NAD biosynthesis, aspartate => quinolinate => NAD (M00115)
